Putrescine degradation in Opisthocomus hoazin

Class: Amine and polyamine degradation. Proteins placed by automatic annotation (unreviewed entries).

Sub-pathway: N-acetylputrescine from putrescine
Step 1 of 1: diamine N-acetyltransferase (EC 2.3.1.57). Genes: N306_07728 (A0A091XPN2)
  an alkane-alpha,omega-diamine + acetyl-CoA = an N-acetylalkane-alpha,omega-diamine + CoA + H(+) [RHEA:11116]
  spermidine + acetyl-CoA = N(1)-acetylspermidine + CoA + H(+) [RHEA:28150]
  spermine + acetyl-CoA = N(1)-acetylspermine + CoA + H(+) [RHEA:33099]
